Galactose metabolism in Halomonas nitroreducens

Class: Carbohydrate metabolism. Proteins placed by automatic annotation (unreviewed entries).

Member: UDP-glucose 4-epimerase (EC 5.1.3.2). Genes: galE (EKG36_07200, A0A3S0R2R5)
  UDP-alpha-D-glucose = UDP-alpha-D-galactose [RHEA:22168]
